Butirosin and neomycin biosynthesis in Thioalkalivibrio sp. (strain K90mix)
Subsystem of Path2Models BMID000000141553, a genome-scale metabolic model of Thioalkalivibrio sp. (strain K90mix). It holds 3 reactions and 3 genes.
The model assigns no subsystems; reactions are grouped by the KEGG pathway of their KEGG reaction, so a group may be only a fragment of its pathway. Arrows are two-way because the pipeline did not curate directions.

1. ATP:D-glucose 6-phosphotransferase (MNXR2720_i), EC 2.7.1.1, 2.7.1.2
   H(+) + beta-D-glucose 6-phosphate(2-) + ADP <=> ATP + D-glucopyranose  (intracellular)
   Genes: TK90_1981

2. FMNH2:NAD+ oxidoreductase (MNXR55427_i), EC 1.5.1.-, 1.5.1.29, 1.5.1.39, 1.5.1.41, 1.5.1.42
   2 H(+) + NADH(2-) + flavin mononucleotide <=> FMNH2 + NAD(+)  (intracellular)
   Genes: MetaCyc_GH8D_2141_MONOMER

3. FMNH2:NADP+ oxidoreductase (MNXR55424_i), EC 1.5.1.-, 1.5.1.29, 1.5.1.38, 1.5.1.39
   2 H(+) + flavin mononucleotide + NADPH <=> FMNH2 + NADP(+)  (intracellular)
   Genes: MetaCyc_GH8D_2135_MONOMER